Fluorobenzoate degradation - Klebsiella electrica
KEGG pathway ree00364
Organism: Klebsiella electrica (Prokaryotes > Bacteria > Enterobacteria > Klebsiella)
Derived from the reference map by orthology, which does not show that the pathway is active here.
Class: Metabolism > Xenobiotics biodegradation and metabolism

## Reactions
* Bromoxynil => 3,5-Dibromo-4-hydroxybenzamide. Bromoxynil + H2O <=> 3,5-Dibromo-4-hydroxybenzamide (R07780, EC 4.2.1.84). Catalysed by nitrile hydratase subunit alpha: nhhA (electrica_03209); nitrile hydratase subunit beta: nthB (electrica_03210).
* 3-Fluorocatechol => 2-Fluoro-cis,cis-muconate. 3-Fluorocatechol + Oxygen <=> 2-Fluoro-cis,cis-muconate (R08114, EC 1.13.11.1). Catalysed by catechol 1,2-dioxygenase: catA (electrica_02602).
* 5-Fluoromuconolactone => 2-Maleylacetate. 5-Fluoromuconolactone + H2O <=> 2-Maleylacetate + Hydrofluoric acid (R08120, EC 3.1.1.45). Catalysed by carboxymethylenebutenolidase: clcD_1 (electrica_00664), clcD_2 (electrica_04863).
* 4-Fluorocatechol => 3-Fluoro-cis,cis-muconate. 4-Fluorocatechol + Oxygen <=> 3-Fluoro-cis,cis-muconate (R08115, EC 1.13.11.1). Catalysed by catechol 1,2-dioxygenase: catA.
* 3-Fluoro-cis,cis-muconate <=> 4-Fluoromuconolactone (R08116, EC 5.5.1.1). Catalysed by muconate cycloisomerase: catB (electrica_02604).
* 4-Fluoromuconolactone => 2-Maleylacetate. 4-Fluoromuconolactone + H2O <=> 2-Maleylacetate + Hydrofluoric acid (R08121, EC 3.1.1.45). Catalysed by carboxymethylenebutenolidase: clcD_1, clcD_2.
